Lysosome - Tuber melanosporum
KEGG pathway tml04142
Organism: Tuber melanosporum (Eukaryotes > Fungi > Ascomycetes > Pezizomycetes)
Projected from a reference pathway through KEGG orthologs, so not all of it need apply to this organism.
Class: Cellular Processes > Transport and catabolism

Lysosomes are membrane-delimited organelles in animal cells serving as the cell's main digestive compartment to which all sorts of macromolecules are delivered for degradation. They contain more than 40 hydrolases in an acidic environment (pH of about 5). After synthesis in the ER, lysosomal enzymes are decorated with mannose-6-phosphate residues, which are recognized by mannose-6-phosphate receptors in the trans-Golgi network. They are packaged into clathrin-coated vesicles and are transported to late endosomes. Substances for digestion are acquired by the lysosomes via a series of processes including endocytosis, phagocytosis, and autophagy.

## Genes
  GSTUM_00005369001: hypothetical protein [K04646]
  GSTUM_00004400001: hypothetical protein [K11824]
  GSTUM_00009031001: hypothetical protein [K11825]
  GSTUM_00006473001: hypothetical protein [K11826]
  GSTUM_00006722001: hypothetical protein [K11827]
  GSTUM_00001501001: hypothetical protein [K12396]
  GSTUM_00001401001: hypothetical protein [K12397]
  GSTUM_00011859001: hypothetical protein [K12398]
  GSTUM_00010412001: hypothetical protein [K12399]
  GSTUM_00005648001: hypothetical protein [K10089]
  GSTUM_00011126001: hypothetical protein [K12391]
  GSTUM_00005376001: hypothetical protein [K12392]
  GSTUM_00010443001: hypothetical protein [K12393]
  GSTUM_00007610001: hypothetical protein [K12394]
  GSTUM_00010029001: hypothetical protein [K12394]
  GSTUM_00005809001: hypothetical protein [K12404]
  GSTUM_00007515001: hypothetical protein [K12404]
  GSTUM_00001053001: hypothetical protein [K12389]
  GSTUM_00011762001: hypothetical protein [K18467]
  GSTUM_00001472001: hypothetical protein [K18468]
  GSTUM_00003263001: hypothetical protein [K18466]
  GSTUM_00005408001: hypothetical protein [K07897; EC 3.6.5.2]
  GSTUM_00007719001: hypothetical protein [K07897; EC 3.6.5.2]
  GSTUM_00004381001: hypothetical protein [K02145; EC 7.1.2.2]
  GSTUM_00010993001: hypothetical protein [K02147]
  GSTUM_00006826001: hypothetical protein [K02148]
  GSTUM_00006031001: hypothetical protein [K02149]
  GSTUM_00010046001: hypothetical protein [K02149]
  GSTUM_00012191001: hypothetical protein [K02150]
  GSTUM_00003840001: hypothetical protein [K02151]
  GSTUM_00000479001: hypothetical protein [K02152]
  GSTUM_00005363001: hypothetical protein [K02144]
  GSTUM_00005345001: hypothetical protein [K02154]
  GSTUM_00010526001: hypothetical protein [K03661]
  GSTUM_00010438001: hypothetical protein [K02155]
  GSTUM_00010667001: hypothetical protein [K02146]
  GSTUM_00006691001: hypothetical protein [K24155]
  GSTUM_00011500001: hypothetical protein [K08515]
  GSTUM_00006805001: hypothetical protein [K07955]
  GSTUM_00006343001: hypothetical protein [K20179]
  GSTUM_00005365001: hypothetical protein [K20180]
  GSTUM_00006080001: hypothetical protein [K20181]
  GSTUM_00011246001: hypothetical protein [K20182]
  GSTUM_00007760001: hypothetical protein [K20183]
  GSTUM_00008038001: hypothetical protein [K20184]
  GSTUM_00009121001: hypothetical protein [K07203; EC 2.7.11.1]
  GSTUM_00002741001: hypothetical protein [K07204]
  GSTUM_00011787001: hypothetical protein [K08266]
  GSTUM_00009456001: hypothetical protein [K11137]
  GSTUM_00002936001: hypothetical protein [K20403]
  GSTUM_00005954001: hypothetical protein [K16185]
  GSTUM_00008924001: hypothetical protein [K16186]
  GSTUM_00009987001: hypothetical protein [K22913; EC 3.1.3.-]
  GSTUM_00011273001: hypothetical protein [K00921; EC 2.7.1.150]
  GSTUM_00000601001: hypothetical protein [K12385]
  GSTUM_00003624001: hypothetical protein [K19525]
  GSTUM_00002986001: hypothetical protein [K20456]
  GSTUM_00001035001: hypothetical protein [K20463]
  GSTUM_00010232001: hypothetical protein [K15014]
  GSTUM_00003044001: hypothetical protein [K14209]
  GSTUM_00009855001: hypothetical protein [K12386]
  GSTUM_00004304001: hypothetical protein [K13289; EC 3.4.16.5]
  GSTUM_00006876001: hypothetical protein [K12373; EC 3.2.1.52]
  GSTUM_00010084001: hypothetical protein [K12373; EC 3.2.1.52]
  GSTUM_00005036001: hypothetical protein [K01192; EC 3.2.1.25]
  GSTUM_00010944001: hypothetical protein [K01192; EC 3.2.1.25]
  GSTUM_00004969001: hypothetical protein [K01052; EC 3.1.1.13]
  GSTUM_00009440001: hypothetical protein [K01074; EC 3.1.2.22]
